Organism: Peromyscus maniculatus bairdii. Proteins placed by automatic annotation (unreviewed entries).

Sub-pathway: thiamine diphosphate from thiamine
Step 1 of 1. Genes: Tpk1 (A0A6J0DUI5)
  thiamine + UTP = thiamine diphosphate + UMP + H(+) [RHEA:79423]

Not placed at a step:
Other members. Genes: Tpk1 (A0A6J0E1C7)

Pathway: thiamine diphosphate biosynthesis (cofactor biosynthesis) in Peromyscus maniculatus bairdii.
